Organism: Escherichia coli O83:H1 str. NRG 857C. Proteins placed by automatic annotation (unreviewed entries).

Member: (4S)-4-hydroxy-2-oxoglutarate aldolase (EC 4.1.3.42); 2-dehydro-3-deoxy-phosphogluconate aldolase (EC 4.1.2.14). Genes: NRG857_09270 (A0A0H3EJY1)
  (4S)-4-hydroxy-2-oxoglutarate = glyoxylate + pyruvate [RHEA:35639]
  2-dehydro-3-deoxy-6-phospho-D-gluconate = D-glyceraldehyde 3-phosphate + pyruvate [RHEA:17089]

Pathway: glyoxylate and dicarboxylate metabolism (carbohydrate metabolism) in Escherichia coli O83:H1 str. NRG 857C.
